Purine nucleoside salvage in Lichenibacterium minor

Class: Purine metabolism. Proteins placed by automatic annotation (unreviewed entries).

Other members. Genes: D3273_08805 (A0A4Q2UBA1)
